# Citrate cycle (TCA cycle) - Clavispora lusitaniae CBS 6936
KEGG pathway clus00020
Organism: Clavispora lusitaniae CBS 6936 (Eukaryotes > Fungi > Ascomycetes > Pichiomycetes)
Derived from the reference map by orthology, which does not show that the pathway is active here.
Class: Metabolism > Carbohydrate metabolism

[Citrate cycle (TCA cycle, Krebs cycle) (module M00009, complete in this genome)]
(1) Acetyl-CoA + Oxaloacetate <=> Citrate. Citrate + CoA <=> Acetyl-CoA + H2O + Oxaloacetate (R00351, EC 2.3.3.1). Catalysed by citrate synthase: A9F13_01g01639.
(2) Citrate <=> Isocitrate. Citrate <=> cis-Aconitate + H2O (R01325, EC 4.2.1.3). Catalysed by aconitate hydratase: A9F13_09g00506. Then: Isocitrate <=> cis-Aconitate + H2O (R01900, EC 4.2.1.3). Catalysed by aconitate hydratase: A9F13_09g00506. Alternatively: Citrate <=> Isocitrate (R01324, EC 4.2.1.3). Catalysed by aconitate hydratase: A9F13_09g00506.
(3) Isocitrate => 2-Oxoglutarate. Isocitrate + NADP+ <=> Oxalosuccinate + NADPH + H+ (R01899, EC 1.1.1.42). Catalysed by isocitrate dehydrogenase: A9F13_02g02145, A9F13_13g01276. Then: Oxalosuccinate <=> 2-Oxoglutarate + CO2 (R00268, EC 1.1.1.42). Catalysed by isocitrate dehydrogenase: A9F13_02g02145, A9F13_13g01276. Alternatively: Isocitrate + NADP+ <=> 2-Oxoglutarate + CO2 + NADPH + H+ (R00267, EC 1.1.1.42). Catalysed by isocitrate dehydrogenase: A9F13_02g02145, A9F13_13g01276. Alternatively: Isocitrate + NAD+ <=> 2-Oxoglutarate + CO2 + NADH + H+ (R00709, EC 1.1.1.41). Catalysed by isocitrate dehydrogenase (NAD+): A9F13_05g01551, A9F13_23g00770.
(4) 2-Oxoglutarate + Enzyme N6-(lipoyl)lysine => [Dihydrolipoyllysine-residue succinyltransferase] S-succinyldihydrolipoyllysine. 2-Oxoglutarate + Thiamin diphosphate <=> 3-Carboxy-1-hydroxypropyl-ThPP + CO2 (R00621, EC 1.2.4.2). Catalysed by 2-oxoglutarate dehydrogenase E1 component: A9F13_04g03047. Then: 3-Carboxy-1-hydroxypropyl-ThPP + Enzyme N6-(lipoyl)lysine <=> [Dihydrolipoyllysine-residue succinyltransferase] S-succinyldihydrolipoyllysine + Thiamin diphosphate (R03316, EC 1.2.4.2). Catalysed by 2-oxoglutarate dehydrogenase E1 component: A9F13_04g03047. Alternatively: 2-Oxoglutarate + Enzyme N6-(lipoyl)lysine <=> [Dihydrolipoyllysine-residue succinyltransferase] S-succinyldihydrolipoyllysine + CO2 (R01700, EC 1.2.4.2). Catalysed by 2-oxoglutarate dehydrogenase E1 component: A9F13_04g03047.
(5) [Dihydrolipoyllysine-residue succinyltransferase] S-succinyldihydrolipoyllysine <=> Succinyl-CoA + Enzyme N6-(dihydrolipoyl)lysine. Succinyl-CoA + Enzyme N6-(dihydrolipoyl)lysine <=> CoA + [Dihydrolipoyllysine-residue succinyltransferase] S-succinyldihydrolipoyllysine (R02570, EC 2.3.1.61). Catalysed by 2-oxoglutarate dehydrogenase E2 component (dihydrolipoamide succinyltransferase): A9F13_06g03124.
(6) Enzyme N6-(dihydrolipoyl)lysine <=> Enzyme N6-(lipoyl)lysine. Enzyme N6-(dihydrolipoyl)lysine + NAD+ <=> Enzyme N6-(lipoyl)lysine + NADH + H+ (R07618, EC 1.8.1.4). Catalysed by dihydrolipoyl dehydrogenase: A9F13_13g01309.
(7) Succinyl-CoA <=> Succinate. GTP + Succinate + CoA <=> GDP + Orthophosphate + Succinyl-CoA (R00432, EC 6.2.1.4). Catalysed by succinyl-CoA synthetase alpha subunit: A9F13_01g05610; succinyl-CoA synthetase beta subunit: A9F13_28g00286. Alternatively: ITP + Succinate + CoA <=> IDP + Orthophosphate + Succinyl-CoA (R00727, EC 6.2.1.4). Catalysed by succinyl-CoA synthetase alpha subunit: A9F13_01g05610; succinyl-CoA synthetase beta subunit: A9F13_28g00286.
(8) Succinate <=> Fumarate. Quinone + Succinate <=> Hydroquinone + Fumarate (R02164, EC 1.3.5.1). Catalysed by succinate dehydrogenase (ubiquinone) flavoprotein subunit: A9F13_15g01474; succinate dehydrogenase (ubiquinone) iron-sulfur subunit: A9F13_01g01177; succinate dehydrogenase (ubiquinone) cytochrome b560 subunit: A9F13_12g01177; succinate dehydrogenase (ubiquinone) membrane anchor subunit: A9F13_01g05896, A9F13_17g00165.
(9) Fumarate <=> (S)-Malate. (S)-Malate <=> Fumarate + H2O (R01082, EC 4.2.1.2). Catalysed by fumarate hydratase, class II: A9F13_01g06523.
(10) (S)-Malate <=> Oxaloacetate. (S)-Malate + NAD+ <=> Oxaloacetate + NADH + H+ (R00342, EC 1.1.1.37). Catalysed by malate dehydrogenase: A9F13_03g01100, A9F13_04g01562, A9F13_04g01815.

[Pyruvate oxidation, pyruvate => acetyl-CoA (module M00307, complete in this genome)]
(1) Pyruvate + Thiamin diphosphate => 2-(alpha-Hydroxyethyl)thiamine diphosphate. Pyruvate + Thiamin diphosphate <=> 2-(alpha-Hydroxyethyl)thiamine diphosphate + CO2 (R00014, EC 1.2.4.1). Catalysed by pyruvate dehydrogenase E1 component subunit alpha: A9F13_18g01023; pyruvate dehydrogenase E1 component subunit beta: A9F13_07g03223.
(2) 2-(alpha-Hydroxyethyl)thiamine diphosphate + Enzyme N6-(lipoyl)lysine <=> [Dihydrolipoyllysine-residue acetyltransferase] S-acetyldihydrolipoyllysine + Thiamin diphosphate (R03270, EC 1.2.4.1). Catalysed by pyruvate dehydrogenase E1 component subunit alpha: A9F13_18g01023; pyruvate dehydrogenase E1 component subunit beta: A9F13_07g03223.
(3) [Dihydrolipoyllysine-residue acetyltransferase] S-acetyldihydrolipoyllysine <=> Acetyl-CoA + Enzyme N6-(dihydrolipoyl)lysine. Acetyl-CoA + Enzyme N6-(dihydrolipoyl)lysine <=> CoA + [Dihydrolipoyllysine-residue acetyltransferase] S-acetyldihydrolipoyllysine (R02569, EC 2.3.1.12). Catalysed by pyruvate dehydrogenase E2 component (dihydrolipoyllysine-residue acetyltransferase): A9F13_26g00319.
  Alternative to steps 1-3: Pyruvate => Acetyl-CoA. Pyruvate + CoA + NAD+ <=> Acetyl-CoA + CO2 + NADH + H+ (R00209, EC 1.2.1.104). Catalysed by pyruvate dehydrogenase E1 component subunit alpha: A9F13_18g01023; pyruvate dehydrogenase E1 component subunit beta: A9F13_07g03223; dihydrolipoyl dehydrogenase: A9F13_13g01309; pyruvate dehydrogenase E2 component (dihydrolipoyllysine-residue acetyltransferase): A9F13_26g00319.
(4) Enzyme N6-(dihydrolipoyl)lysine <=> Enzyme N6-(lipoyl)lysine. Reaction R07618 (A9F13_13g01309), as in step 6 of module M00009.

[Further reactions]
  Oxaloacetate => Phosphoenolpyruvate. ATP + Oxaloacetate <=> ADP + Phosphoenolpyruvate + CO2 (R00341, EC 4.1.1.49). Catalysed by phosphoenolpyruvate carboxykinase (ATP): A9F13_01g01419.
  Pyruvate => Oxaloacetate. ATP + Pyruvate + HCO3- <=> ADP + Orthophosphate + Oxaloacetate (R00344, EC 6.4.1.1). Catalysed by pyruvate carboxylase: A9F13_07g03300.

[Modules complete in this genome]
  Citrate cycle, first carbon oxidation, oxaloacetate => 2-oxoglutarate (M00010)
  Citrate cycle, second carbon oxidation, 2-oxoglutarate => oxaloacetate (M00011)
  Gluconeogenesis, oxaloacetate => fructose-6P (M00003)
  Citrate cycle (TCA cycle, Krebs cycle) (M00009)
  Pyruvate oxidation, pyruvate => acetyl-CoA (M00307)
